A KEGG organism pathway
Organism: Herbaspirillum seropedicae SmR1 (Prokaryotes > Bacteria > Betaproteobacteria > Herbaspirillum)
The steps and any description are KEGG's general ones. This genome's genes are matched to them by orthology.

[Interactions and regulation (reference wiring, genes placed by orthology)]
* acrA/Hsero_4612 [acrA]/Hsero_1357 [acrA] binds acrB/Hsero_4611 [acrB]/Hsero_1358 [acrB].
* The complex of acrA/Hsero_4612 [acrA]/Hsero_1357 [acrA] + acrB/Hsero_4611 [acrB]/Hsero_1358 [acrB] binds tolC.
* lpxA activates KDO2-lipid A.

[Genes]
* pmrF (Hsero_2087): polymixin resistance glycosyltransferase transmembrane protein [K10012; EC 2.4.2.53]
* Hsero_2084: xylanase/chitin deacetylase protein [K13014; EC 3.5.1.-]
* amiC (Hsero_0838): N-acetylmuramoyl-l-alanine amidase protein [K01448; EC 3.5.1.28]
* degQ (Hsero_1932): periplasmic trypsin-like serine protease, containing C-terminal PDZ domain protein [K04771; EC 3.4.21.107]
* degQ (Hsero_4395): periplasmic trypsin-like serine endoprotease protein [K04771; EC 3.4.21.107]
* Hsero_1154: serine proteinase protein [K04771; EC 3.4.21.107]
* Hsero_4353: thiol:disulfide interchange signal peptide protein [K03673; EC 1.8.4.15]
* ppiB1 (Hsero_1867): peptidyl-prolyl cis-trans isomerase (rotamase) - cyclophilin family protein [K03767; EC 5.2.1.8]
* acrA (Hsero_0484): acriflavin resistance lipoprotein A protein [K03585]
* Hsero_4612: efflux transporter, RND family, MFP subunit protein [K03585]
* Hsero_1357: efflux transporter, RND family, MFP subunit protein [K03585]
* Hsero_4611: cation/multidrug efflux pump protein [K18138]
* acrB (Hsero_0483): acriflavin resistance transmembrane protein [K18138]
* Hsero_1358: cation/multidrug efflux pump protein [K18138]
* tolC (Hsero_2879): outer membrane channel lipoprotein [K12340]
* lpxA (Hsero_2190): acyl-[acyl-carrier-protein]-UDP-N-acetylglucosamine O-acyltransferase protein [K00677; EC 2.3.1.129]

Name of this pathway: Cationic antimicrobial peptide (CAMP) resistance - Herbaspirillum seropedicae SmR1
KEGG pathway hse01503
Class: Human Diseases > Drug resistance: antimicrobial
